Isopentenyl diphosphate biosynthesis via mevalonate pathway in Aspergillus tanneri

Class: Isoprenoid biosynthesis. Proteins placed by automatic annotation (unreviewed entries).

Sub-pathway: isopentenyl diphosphate from (R)-mevalonate
Step 1 of 3: mevalonate kinase (EC 2.7.1.36). Genes: EYZ11_007161 (A0A4S3JDP3), EYZ11_003693 (A0A4V3UPX1)
  (R)-mevalonate + ATP = (R)-5-phosphomevalonate + ADP + H(+) [RHEA:17065]
Step 2 of 3: phosphomevalonate kinase (EC 2.7.4.2). Genes: EYZ11_000742 (A0A4S3JWF8)
  (R)-5-phosphomevalonate + ATP = (R)-5-diphosphomevalonate + ADP [RHEA:16341]
Step 3 of 3: diphosphomevalonate decarboxylase (EC 4.1.1.33). Genes: EYZ11_000659 (A0A4S3JWN5)
  (R)-5-diphosphomevalonate + ATP = isopentenyl diphosphate + ADP + CO2 + phosphate [RHEA:23732]
